[NiFe] hydrogenase maturation in Actibacterium lipolyticum

Class: Protein modification. Proteins placed by automatic annotation (unreviewed entries).

Member. Genes: hypF (COL8621_00047, A0A238JLL5)
  C-terminal L-cysteinyl-[HypE protein] + carbamoyl phosphate + ATP + H2O = C-terminal S-carboxamide-L-cysteinyl-[HypE protein] + AMP + phosphate + diphosphate + H(+) [RHEA:55636]
